One subsystem of AGORA2 Eggerthella lenta Valencia, a genome-scale metabolic model of Eggerthella lenta Valencia, version 2.01: 7 reactions and 14 genes.

- 3,4-Dihydroxymandelaldehyde + H+ + NADH <=> 3,4-Dihydroxyphenylethyleneglycol + NAD+ in the cytosol. 3, 4-Dihydroxyphenylethyleneglycol:NAD+ Oxidoreductase (EC 1.1.1.1), encoded by Eggerthella_lenta_Valencia.CDS.2341_CDS or Eggerthella_lenta_Valencia.CDS.2341.
- L-dopa + H+ => CO2 + Dopamine in the cytosol. 3-Hydroxy-L-Tyrosine Carboxy-Lyase (EC 4.1.1.28), encoded by Eggerthella_lenta_Valencia.CDS.684_CDS or Eggerthella_lenta_Valencia.CDS.684.
- 5-Carboxy-2-oxohept-3-enedioate + H+ => 2-Hydroxyhepta-2-4-dienedioate + CO2 in the cytosol. 5 carboxy 2 oxohept 3 enedioate decarboxylation (EC 4.1.1.68), encoded by Eggerthella_lenta_Valencia.CDS.1568 or Eggerthella_lenta_Valencia.CDS.1568_CDS.
- NAD+ + Prephenate => 3-(4-hydroxyphenyl)pyruvate + CO2 + NADH in the cytosol. prephenate dehydrogenase (EC 1.3.1.12), encoded by Eggerthella_lenta_Valencia.CDS.170 or Eggerthella_lenta_Valencia.CDS.170_CDS.
- 2-Oxoglutarate + L-tyrosine <=> 3-(4-hydroxyphenyl)pyruvate + L-glutamate in the cytosol. Tyrosine Transaminase (EC 2.6.1.1, 2.6.1.5, 2.6.1.57, 2.6.1.9), encoded by (Eggerthella_lenta_Valencia.CDS.2455_CDS or Eggerthella_lenta_Valencia.CDS.1916_CDS or Eggerthella_lenta_Valencia.CDS.2455 or Eggerthella_lenta_Valencia.CDS.1916) or (Eggerthella_lenta_Valencia.CDS.1916_CDS or Eggerthella_lenta_Valencia.CDS.1916) or (unknown gene and (Eggerthella_lenta_Valencia.CDS.1681 or Eggerthella_lenta_Valencia.CDS.1681_CDS)).
- NADP+ + Prephenate => 3-(4-hydroxyphenyl)pyruvate + CO2 + NADPH in the cytosol. PrephenateNADP+ oxidoreductase(decarboxylating) (EC 1.3.1.13), encoded by Eggerthella_lenta_Valencia.CDS.170 or Eggerthella_lenta_Valencia.CDS.170_CDS.
- H+ + L-tyrosine => CO2 + Tyramine in the cytosol. L-Tyrosine Carboxy-Lyase (EC 4.1.1.25, 4.1.1.28), encoded by Eggerthella_lenta_Valencia.CDS.684_CDS or Eggerthella_lenta_Valencia.CDS.684.

Genes: Eggerthella_lenta_Valencia.CDS.2341_CDS, Eggerthella_lenta_Valencia.CDS.2341, Eggerthella_lenta_Valencia.CDS.684_CDS, Eggerthella_lenta_Valencia.CDS.684, Eggerthella_lenta_Valencia.CDS.1568, Eggerthella_lenta_Valencia.CDS.1568_CDS, Eggerthella_lenta_Valencia.CDS.170, Eggerthella_lenta_Valencia.CDS.170_CDS, Eggerthella_lenta_Valencia.CDS.2455_CDS, Eggerthella_lenta_Valencia.CDS.1916_CDS, Eggerthella_lenta_Valencia.CDS.2455, Eggerthella_lenta_Valencia.CDS.1916, Eggerthella_lenta_Valencia.CDS.1681, Eggerthella_lenta_Valencia.CDS.1681_CDS

Subsystem: Tyrosine metabolism